Threonine biosynthesis in Amygdalobacter indicium CHIC02 1186E3-8

Genome GCF_029101565.1 (Clostridia); 1 of 3 orthologous groups present.

- SrkA, Homoserine kinase (COG2334; EC 2.7.1.39): PYS61_RS02175 (WP_315572023.1, 382 aa)
  L-homoserine + ATP = O-phospho-L-homoserine + ADP + H(+)
Not found in this genome: ThrB (COG0083), ThrC (COG0498)
